Pathway: Nicotinate and nicotinamide metabolism - Vibrio navarrensis
KEGG pathway vnv00760
Organism: Vibrio navarrensis (Prokaryotes > Bacteria > other Gammaproteobacteria > Vibrio)
Derived from the reference map by orthology, which does not show that the pathway is active here.
Only part of this genome's gene assignments is listed here.
Class: Metabolism > Metabolism of cofactors and vitamins

## NAD biosynthesis, aspartate => quinolinate => NAD (module M00115, complete in this genome)
1) L-Aspartate => Iminoaspartate. L-Aspartate + Oxygen <=> Iminoaspartate + Hydrogen peroxide (R00481, EC 1.4.3.16). Catalysed by L-aspartate oxidase: nadB (IF132_18040).
2) Iminoaspartate => Quinolinate. Quinolinate + 2 H2O + Orthophosphate <=> Iminoaspartate + Glycerone phosphate (R04292, EC 2.5.1.72). Catalysed by quinolinate synthase: nadA (IF132_09855).
3) Quinolinate => Nicotinate D-ribonucleotide. Nicotinate D-ribonucleotide + Diphosphate + CO2 <=> Quinolinate + 5-Phospho-alpha-D-ribose 1-diphosphate (R03348, EC 2.4.2.19). Catalysed by nicotinate-nucleotide pyrophosphorylase (carboxylating): nadC (IF132_18360).
4) Nicotinate D-ribonucleotide <=> Deamino-NAD+. ATP + Nicotinate D-ribonucleotide <=> Diphosphate + Deamino-NAD+ (R03005, EC 2.7.7.18). Catalysed by nicotinate-nucleotide adenylyltransferase: IF132_02630.
5) Deamino-NAD+ => NAD+. ATP + Deamino-NAD+ + Ammonia <=> AMP + Diphosphate + NAD+ (R00189, EC 6.3.1.5). Catalysed by NAD+ synthase: nadE (IF132_02625).

## Further reactions
Nicotinate D-ribonucleotide <=> Nicotinate. Nicotinate D-ribonucleotide + Diphosphate + ADP + Orthophosphate <=> Nicotinate + 5-Phospho-alpha-D-ribose 1-diphosphate + ATP + H2O + H+ (R01724, EC 6.3.4.21). Catalysed by nicotinate phosphoribosyltransferase: pncB (IF132_08855).
Nicotinate D-ribonucleotide => Nicotinate D-ribonucleoside. Nicotinate D-ribonucleotide + H2O <=> Nicotinate D-ribonucleoside + Orthophosphate (R03346, EC 3.1.3.5). Catalysed by 5'/3'-nucleotidase: surE (IF132_18150); 5'-nucleotidase / UDP-sugar diphosphatase: IF132_11515, IF132_21125.
Nicotinate D-ribonucleoside <=> Nicotinate. Nicotinate D-ribonucleoside + Orthophosphate <=> Nicotinate + alpha-D-Ribose 1-phosphate + H+ (R02295, EC 2.4.2.1). Catalysed by purine-nucleoside phosphorylase: deoD (IF132_02430), deoD (IF132_18845).
Deamino-NAD+ => Nicotinate D-ribonucleotide. Deamino-NAD+ + H2O <=> AMP + Nicotinate D-ribonucleotide (R03004, EC 3.6.1.22, 3.6.1.9). Catalysed by NAD+ diphosphatase: nudC (IF132_16215); nucleoside triphosphate diphosphatase: mazG (IF132_18115).
NAD+ => Nicotinamide D-ribonucleotide. NAD+ + H2O <=> AMP + Nicotinamide D-ribonucleotide (R00103, EC 3.6.1.22, 3.6.1.9). Catalysed by NAD+ diphosphatase: nudC; nucleoside triphosphate diphosphatase: mazG.
Nicotinamide D-ribonucleotide <=> NAD+. ATP + Nicotinamide D-ribonucleotide <=> Diphosphate + NAD+ (R00137, EC 2.7.7.18). Catalysed by nicotinate-nucleotide adenylyltransferase: IF132_02630.
NAD+ => NADP+. ATP + NAD+ <=> ADP + NADP+ (R00104, EC 2.7.1.23). Catalysed by NAD+ kinase: nadK (IF132_12060).
NAD+ <=> NADP+. NADPH + NAD+ <=> NADP+ + NADH (R00112, EC 1.6.1.1). Catalysed by NAD(P) transhydrogenase: sthA (IF132_15925).
NAD+ => Nicotinamide. NAD+ + Histone N6-acetyl-L-lysine + H2O <=> Nicotinamide + Histone-L-lysine + O-Acetyl-ADP-ribose + H+ (R10633, EC 2.3.1.286). Catalysed by NAD-dependent protein deacetylase/lipoamidase: cobB (IF132_08165).
NAD+ => Nicotinamide. NAD+ + Protein N6-acetyl-L-lysine + H2O <=> Nicotinamide + Protein lysine + O-Acetyl-ADP-ribose + H+ (R10634, EC 2.3.1.286). Catalysed by NAD-dependent protein deacetylase/lipoamidase: cobB.
NAD+ <=> NADP+. NADPH + NAD+ + H+ <=> NADP+ + NADH + H+ (R13176, EC 7.1.1.1). Catalysed by proton-translocating NAD(P)+ transhydrogenase subunit alpha: pntA (IF132_04070); proton-translocating NAD(P)+ transhydrogenase subunit beta: pntB (IF132_04065).
Nicotinamide D-ribonucleotide => Nicotinate D-ribonucleotide. Nicotinamide D-ribonucleotide + H2O <=> Nicotinate D-ribonucleotide + Ammonia (R02322, EC 3.5.1.42). Catalysed by nicotinamide-nucleotide amidase: pncC (IF132_18175).
Nicotinamide D-ribonucleotide => Nicotinamide-beta-riboside. Nicotinamide D-ribonucleotide + H2O <=> Nicotinamide-beta-riboside + Orthophosphate (R02323, EC 3.1.3.5). Catalysed by 5'/3'-nucleotidase: surE; 5'-nucleotidase / UDP-sugar diphosphatase: IF132_11515, IF132_21125.
Nicotinamide-beta-riboside <=> Nicotinamide. Nicotinamide-beta-riboside + Orthophosphate <=> Nicotinamide + alpha-D-Ribose 1-phosphate (R02294, EC 2.4.2.1). Catalysed by purine-nucleoside phosphorylase: deoD.

## Modules complete in this genome
NAD biosynthesis, aspartate => quinolinate => NAD (M00115)
